One subsystem of EMBL GEMs Prochlorococcus marinus str MIT 9313 MIT9313, a genome-scale metabolic model of Prochlorococcus marinus str MIT 9313 MIT9313: 3 reactions and 3 genes.
The model file names no subsystems; reactions are grouped by the subsystem or pathway that their identifiers have in BiGG, VMH, KEGG or MetaCyc, so a group may be only a fragment of its pathway.

1. Inorganic diphosphatase, EC 3.6.1.1
   H2O + Diphosphate → H+ + 2 Phosphate  (cytosol)
   Genes: WP_011130626.1 or WP_011130695.1

2. Inorganic triphosphatase, EC 3.6.1.25
   H2O + Inorganic triphosphate → H+ + Phosphate + Diphosphate  (cytosol)
   Genes: WP_011130695.1

3. Phosphoenolpyruvate carboxylase, EC 4.1.1.31
   CO2 + H2O + Phosphoenolpyruvate → H+ + Oxaloacetate + Phosphate  (cytosol)
   Genes: WP_052646240.1

Subsystem: Anaplerotic Reactions